Arginine biosynthesis - Syntrophotalea acetylenivorans
KEGG pathway pef00220
Organism: Syntrophotalea acetylenivorans (Prokaryotes > Bacteria > Thermodesulfobacteriota > Syntrophotalea)
The steps and any description are KEGG's general ones. This genome's genes are matched to them by orthology.
Class: Metabolism > Amino acid metabolism

## Ornithine biosynthesis, glutamate => ornithine (module M00028, complete in this genome)
(1) L-Glutamate => N-Acetyl-L-glutamate. Acetyl-CoA + L-Glutamate <=> CoA + N-Acetyl-L-glutamate (R00259, EC 2.3.1.1). Catalysed by amino-acid N-acetyltransferase: A7E78_06675; glutamate N-acetyltransferase / amino-acid N-acetyltransferase: A7E78_06660.
(2) N-Acetyl-L-glutamate => N-Acetyl-L-glutamate 5-phosphate. ATP + N-Acetyl-L-glutamate <=> ADP + N-Acetyl-L-glutamate 5-phosphate (R02649, EC 2.7.2.8). Catalysed by acetylglutamate kinase: A7E78_13805.
(3) N-Acetyl-L-glutamate 5-phosphate => N-Acetyl-L-glutamate 5-semialdehyde. N-Acetyl-L-glutamate 5-semialdehyde + Orthophosphate + NADP+ <=> N-Acetyl-L-glutamate 5-phosphate + NADPH + H+ (R03443, EC 1.2.1.38). Catalysed by N-acetyl-gamma-glutamyl-phosphate reductase: A7E78_04845.
(4) N-Acetyl-L-glutamate 5-semialdehyde => N-Acetylornithine. N-Acetylornithine + 2-Oxoglutarate <=> N-Acetyl-L-glutamate 5-semialdehyde + L-Glutamate (R02283, EC 2.6.1.11). Catalysed by acetylornithine/N-succinyldiaminopimelate aminotransferase: A7E78_13800.
(5) N-Acetylornithine <=> L-Ornithine. N-Acetylornithine + L-Glutamate <=> L-Ornithine + N-Acetyl-L-glutamate (R02282, EC 2.3.1.35). Catalysed by glutamate N-acetyltransferase / amino-acid N-acetyltransferase: A7E78_06660.

## Arginine biosynthesis, ornithine => arginine (module M00844, complete in this genome)
(1) Carbamoyl phosphate + L-Ornithine => L-Citrulline. Carbamoyl phosphate + L-Ornithine <=> Orthophosphate + L-Citrulline (R01398, EC 2.1.3.3). Catalysed by ornithine carbamoyltransferase: A7E78_13795.
(2) L-Citrulline + L-Aspartate => N-(L-Arginino)succinate. ATP + L-Citrulline + L-Aspartate <=> AMP + Diphosphate + N-(L-Arginino)succinate (R01954, EC 6.3.4.5). Catalysed by argininosuccinate synthase: A7E78_13785.
(3) N-(L-Arginino)succinate => L-Arginine + Fumarate. N-(L-Arginino)succinate <=> Fumarate + L-Arginine (R01086, EC 4.3.2.1). Catalysed by argininosuccinate lyase: A7E78_13780.

## Ornithine-ammonia cycle (module M00978, partly present)
(1) Ammonia => L-Glutamine. ATP + L-Glutamate + Ammonia <=> ADP + Orthophosphate + L-Glutamine (R00253, EC 6.3.1.2). Catalysed by glutamine synthetase: A7E78_03405.
(2) L-Glutamine => Carbamoyl phosphate. 2 ATP + L-Glutamine + HCO3- + H2O <=> 2 ADP + Orthophosphate + L-Glutamate + Carbamoyl phosphate (R00575, EC 6.3.5.5). Catalysed by carbamoyl-phosphate synthase large subunit: A7E78_03000; carbamoyl-phosphate synthase small subunit: A7E78_02995.
(3) Carbamoyl phosphate => L-Citrulline. Reaction R01398 (A7E78_13795), as in step 1 of module M00844.
(4) L-Citrulline => N-(L-Arginino)succinate. Reaction R01954 (A7E78_13785), as in step 2 of module M00844.
(5) N-(L-Arginino)succinate => L-Arginine. Reaction R01086 (A7E78_13780), as in step 3 of module M00844.
(6) L-Arginine => CO2 + Ammonia. Reaction R13308. No gene is listed for this step.

## Further reactions
* L-Glutamate <=> Ammonia. L-Glutamate + NAD+ + H2O <=> 2-Oxoglutarate + Ammonia + NADH + H+ (R00243, EC 1.4.1.2, 1.4.1.3). Catalysed by glutamate dehydrogenase (NAD(P)+): A7E78_05010; glutamate dehydrogenase: A7E78_03680.
* L-Glutamate <=> Ammonia. L-Glutamate + NADP+ + H2O <=> 2-Oxoglutarate + Ammonia + NADPH + H+ (R00248, EC 1.4.1.3). Catalysed by glutamate dehydrogenase (NAD(P)+): A7E78_05010.
* L-Glutamine => Ammonia. L-Glutamine + H2O <=> L-Glutamate + Ammonia (R00256, EC 3.5.1.2, 6.3.5.5). Catalysed by carbamoyl-phosphate synthase large subunit: A7E78_03000; carbamoyl-phosphate synthase small subunit: A7E78_02995; phosphoribosylformylglycinamidine synthase subunit PurQ / glutaminase: A7E78_02595.
* 2-Oxoglutarate => L-Glutamate. L-Alanine + 2-Oxoglutarate <=> Pyruvate + L-Glutamate (R00258, EC 2.6.1.2). Catalysed by alanine-synthesizing transaminase: A7E78_10245.
* 2-Oxoglutarate => L-Glutamate. L-Aspartate + 2-Oxoglutarate <=> Oxaloacetate + L-Glutamate (R00355, EC 2.6.1.1). Catalysed by aspartate aminotransferase: A7E78_06405; aspartate aminotransferase: A7E78_04290.

## Compounds on the reference map, across all species
CO2; Ammonia; L-Glutamate; 2-Oxoglutarate; L-Aspartate; L-Arginine; L-Glutamine; L-Ornithine; Urea; Fumarate; Carbamoyl phosphate; L-Citrulline; N-Acetylornithine; N-Acetyl-L-glutamate; Urea-1-carboxylate; N-Acetyl-L-glutamate 5-semialdehyde; N-(L-Arginino)succinate; N-Acetyl-L-glutamate 5-phosphate; N-Acetyl-L-citrulline; LysW-L-glutamate; LysW-L-glutamyl 5-phosphate; LysW-L-glutamate 5-semialdehyde; LysW-L-ornithine

## Modules complete in this genome
* Ornithine biosynthesis, glutamate => ornithine (M00028)
* Arginine biosynthesis, ornithine => arginine (M00844)

## Related pathways
* Citrate cycle (TCA cycle); Pyrimidine metabolism; Alanine, aspartate and glutamate metabolism; Arginine and proline metabolism; D-Amino acid metabolism; Nitrogen metabolism
